itga7
Organism: Danio rerio

Ligands in cell-cell communication lists:
- comp: listed by ConnectomeDB2025; inferred from the human pair; PMID 20019333
- lama1: listed by ConnectomeDB2025; inferred from the human pair; PMID 11278916, 16413178
- lama2: listed by ConnectomeDB2025; inferred from the human pair; PMID 11278916, 16413178
- lama5: listed by ConnectomeDB2025; inferred from the human pair; PMID 16413178
- lamb1a: listed by ConnectomeDB2025; inferred from the human pair; PMID 11278916, 16413178, 1839357
- lamb2: listed by ConnectomeDB2025; inferred from the human pair; PMID 16413178
- lamc1 (Laminin subunit gamma-1): listed by ConnectomeDB2025; inferred from the human pair; PMID 11278916, 16413178
- timp3: listed by ConnectomeDB2025; inferred from the human pair; PMID 23830872
- tnca: listed by ConnectomeDB2025; inferred from the human pair; PMID 14715956